One subsystem of Aeromonas_bestiarum_S24_bc24__testmultiplegenomes_RAST_fbamodel_SEED_model (TheMEMOLab/SalmonMicrobialGenomeAtlas_SMGA), a genome-scale metabolic model of Aeromonas bestiarum: 11 reactions and 10 genes.
The model file names no subsystems; reactions are grouped by the subsystem or pathway that their identifiers have in BiGG, VMH, KEGG or MetaCyc, so a group may be only a fragment of its pathway.

1. (S)-malate:NAD+ oxidoreductase, EC 1.1.1.299, 1.1.1.37
   NAD + L-Malate ⇌ NADH + Oxaloacetate + H+  (cytosol_0)
   Genes: Aeromonas_bestiarum_S24_bc24__testmultiplegenomes.RAST.CDS.4535

2. acetyl CoA oxaloacetate C acetyltransferase thioester hydrolysing, EC 2.3.3.1, 2.3.3.16, 2.3.3.3
   H2O + Acetyl-CoA + Oxaloacetate → CoA + H+ + Citrate  (cytosol_0)
   Genes: Aeromonas_bestiarum_S24_bc24__testmultiplegenomes.RAST.CDS.2623

3. citrate hydro lyase cis aconitate forming, EC 4.2.1.3, 4.2.1.4
   Citrate ⇌ H2O + cis-Aconitate  (cytosol_0)
   Genes: Aeromonas_bestiarum_S24_bc24__testmultiplegenomes.RAST.CDS.1131

4. isocitrate hydro lyase cis aconitate forming, EC 4.2.1.3
   Isocitrate ⇌ H2O + cis-Aconitate  (cytosol_0)
   Genes: Aeromonas_bestiarum_S24_bc24__testmultiplegenomes.RAST.CDS.1131

5. Succinate:CoA ligase (ADP-forming), EC 6.2.1.5
   ATP + CoA + Succinate ⇌ ADP + Phosphate + Succinyl-CoA  (cytosol_0)
   Genes: Aeromonas_bestiarum_S24_bc24__testmultiplegenomes.RAST.CDS.2632 and Aeromonas_bestiarum_S24_bc24__testmultiplegenomes.RAST.CDS.2631

6. succinyl-CoA:enzyme N6-(dihydrolipoyl)lysine S-succinyltransferase, EC 2.3.1.61
   Succinyl-CoA + Dihydrolipoamide ⇌ CoA + S-Succinyldihydrolipoamide  (cytosol_0)
   Genes: Aeromonas_bestiarum_S24_bc24__testmultiplegenomes.RAST.CDS.2630

7. 3-Carboxy-1-hydroxypropyl-ThPP:lipoamde, EC 1.2.4.2
   Lipoamide + 3-Carboxy-1-hydroxypropyl-ThPP ⇌ TPP + S-Succinyldihydrolipoamide  (cytosol_0)
   Genes: Aeromonas_bestiarum_S24_bc24__testmultiplegenomes.RAST.CDS.2629

8. 2-Oxoglutarate:Thiamin diphosphate 2-oxidoreductase(decarboxylating, EC 1.2.4.2
   2-Oxoglutarate + TPP + H+ → CO2 + 3-Carboxy-1-hydroxypropyl-ThPP  (cytosol_0)
   Genes: Aeromonas_bestiarum_S24_bc24__testmultiplegenomes.RAST.CDS.2629

9. S malate hydro lyase fumarate forming, EC 4.2.1.2
   L-Malate ⇌ H2O + Fumarate  (cytosol_0)
   Genes: Aeromonas_bestiarum_S24_bc24__testmultiplegenomes.RAST.CDS.1707 or Aeromonas_bestiarum_S24_bc24__testmultiplegenomes.RAST.CDS.2702

10. Isocitrate:NADP+ oxidoreductase (decarboxylating), EC 1.1.1.42
   NADP + Isocitrate ⇌ NADPH + H+ + Oxalosuccinate  (cytosol_0)
   Genes: Aeromonas_bestiarum_S24_bc24__testmultiplegenomes.RAST.CDS.3665

11. oxalosuccinate carboxy lyase 2 oxoglutarate forming, EC 1.1.1.42, 4.1.1.-
   H+ + Oxalosuccinate → CO2 + 2-Oxoglutarate  (cytosol_0)
   Genes: Aeromonas_bestiarum_S24_bc24__testmultiplegenomes.RAST.CDS.3665

Genes: Aeromonas_bestiarum_S24_bc24__testmultiplegenomes.RAST.CDS.3665, Aeromonas_bestiarum_S24_bc24__testmultiplegenomes.RAST.CDS.2629, Aeromonas_bestiarum_S24_bc24__testmultiplegenomes.RAST.CDS.2630, Aeromonas_bestiarum_S24_bc24__testmultiplegenomes.RAST.CDS.4535, Aeromonas_bestiarum_S24_bc24__testmultiplegenomes.RAST.CDS.2632, Aeromonas_bestiarum_S24_bc24__testmultiplegenomes.RAST.CDS.2631, Aeromonas_bestiarum_S24_bc24__testmultiplegenomes.RAST.CDS.1707, Aeromonas_bestiarum_S24_bc24__testmultiplegenomes.RAST.CDS.2702, Aeromonas_bestiarum_S24_bc24__testmultiplegenomes.RAST.CDS.1131, Aeromonas_bestiarum_S24_bc24__testmultiplegenomes.RAST.CDS.2623

Subsystem: Citrate cycle (TCA cycle)